MapMan bin: 14 > 5 > 1 > 1 > 11
Species: Solanum tuberosum
Database: MapMan bin assignment (Mercator4 v7, UniTato)
Identifier: 14.5.1.1.11
Parent bin: RNA biosynthesis > DNA-binding transcriptional regulation > basic DNA-binding domain > basic leucine zipper (bZIP) domain

Genes assigned to this bin (1):
- Soltu.DM.04G038150
